Sulfur relay system - Mycoplasma yeatsii
KEGG pathway myt04122
Organism: Mycoplasma yeatsii (Prokaryotes > Bacteria > Mycoplasmatota > Mycoplasma)
Genes are placed on KEGG's reference pathway by orthology. The organism may not use every step.
Class: Genetic Information Processing > Folding, sorting and degradation

Ubiquitin and ubiquitin-like proteins (Ubls) are signalling messengers that control many cellular functions, such as cell proliferation, apoptosis, and DNA repair. It is suggested that Ub-protein modification evolved from prokaryotic sulfurtransfer systems. Molybdenum cofactor (Moco) and thiamin are sulfur-containing cofactors whose biosynthesis includes a key sulfur transfer step that uses unique sulfur carrier proteins, MoaD and ThiS. Ubiquitin, MoaD, and ThiS are all structurally related proteins whose C-termini are activated through adenylation by homologous E1-like enzymes. s2T biosynthesis may share similar chemistry with Moco and thiamin synthesis. In Saccharomyces cerevisiae, Urm1 and Uba4 function as part of a ubl protein conjugation system, though they have sequence homology to bacterial sulfur-transfer enzymes and the ability to function in sulfur transfer.

Genes:
- mnmA (MYE_01500): tRNA-specific 2-thiouridylase MnmA [K00566; EC 2.8.1.13]
- thiI (MYE_03160): putative tRNA sulfurtransferase [K03151; EC 2.8.1.4]
